Regulon: Csa17g009710 targets
Species: Camelina sativa
Database: PlantRegMap
Method: promoter motif matches that lie in conserved elements or pass the FunTFBS conservation filter

Targets with a functional binding site (FunTFBS) (130):
Csa00518s150 Csa00555s180 Csa00586s030 Csa01g005240 Csa01g020790 Csa01g022900 Csa01g031680 Csa02g004600 Csa02g004610 Csa02g006200 Csa02g006220 Csa02g029640 Csa02g057820 Csa02g060070 Csa02g061650 Csa02g065300 Csa02g071440 Csa03g009850 Csa03g010030 Csa03g017620 Csa03g017710 Csa03g022410 Csa03g030480 Csa03g032030 Csa03g032800
Csa03g050980 Csa03g052900 Csa03g062160 Csa03g062170 Csa04g037500 Csa04g043100 Csa04g055360 Csa04g057440 Csa05g009590 Csa05g021380 Csa05g085120 Csa06g001790 Csa06g029940 Csa06g046820 Csa07g001630 Csa07g010060 Csa07g034340 Csa07g039840 Csa07g051480 Csa08g005100 Csa08g014810 Csa08g018870 Csa08g024430 Csa08g055890 Csa08g056670
Csa08g057870 Csa09g003210 Csa09g004680 Csa09g039300 Csa09g078060 Csa09g087620 Csa10g004770 Csa10g007240 Csa10g010210 Csa10g011290 Csa10g016610 Csa10g050100 Csa11g006940 Csa11g011030 Csa11g012150 Csa11g029710 Csa11g030740 Csa11g039960 Csa11g061260 Csa11g087300 Csa11g088530 Csa11g090220 Csa11g090870 Csa11g094920 Csa12g003070
Csa12g003850 Csa12g008690 Csa12g013760 Csa12g015890 Csa12g017400 Csa12g026240 Csa13g006630 Csa13g006840 Csa13g014710 Csa13g016990 Csa13g021070 Csa13g025830 Csa13g025840 Csa13g028260 Csa13g028670 Csa13g028680 Csa13g052720 Csa13g053980 Csa13g055660 Csa13g055790 Csa14g021800 Csa14g021810 Csa14g023880 Csa14g053100 Csa14g055870
Csa14g067420 Csa15g016900 Csa15g024410 Csa15g027050 Csa15g029390 Csa15g057240 Csa15g079870 Csa16g036000 Csa17g019260 Csa17g023270 Csa17g023280 Csa17g034580 Csa17g040670 Csa17g076640 Csa17g095400 Csa18g021890 Csa18g029680 Csa18g042150 Csa19g014910 Csa19g025290 Csa19g043600 Csa19g056190 Csa19g057980 Csa20g008900 Csa20g008910
Csa20g026540 Csa20g033020 Csa20g038730 Csa20g054180 MAPR4
